A KEGG organism pathway
Organism: Pseudodesulfovibrio indicus (Prokaryotes > Bacteria > Thermodesulfobacteriota > Pseudodesulfovibrio)
Genes are placed on KEGG's reference pathway by orthology. The organism may not use every step.
Only part of this genome's gene assignments is listed here.

Interactions and regulation (reference wiring, genes placed by orthology):
- Key: -> activation, -| inhibition, => induced expression, =| repressed expression, --- binding, -+- dissociation, ..> indirect effect, -/- lost interaction, ... state change.
- beta-Lactam antibiotics -| AWY79_01305 [mrdA]; AWY79_10665 [tolC]/AWY79_07760 [oprM]

Genes:
- AWY79_15430: glycoside hydrolase family 3 [K01207; EC 3.2.1.52]
- AWY79_01305: penicillin-binding protein 2 [K05515; EC 3.4.16.4]
- AWY79_10665: transporter [K12340]
- AWY79_07760: hypothetical protein [K18139]

This pathway is beta-Lactam resistance - Pseudodesulfovibrio indicus.
KEGG pathway dej01501
Class: Human Diseases > Drug resistance: antimicrobial
